Organism: Zostera marina
Source: MapMan bin assignment (PLAZA 5.0)

Genes assigned to this bin (1):
- Zosma01g17700

MapMan bin: Protein homeostasis > ubiquitin-proteasome system > ubiquitin-fold protein conjugation > Cullin-based ubiquitylation complexes > SKP1-CUL1-FBX (SCF) E3 ubiquitin ligase complexes > F-BOX substrate adaptor activities > substrate adaptor (RAE-like)
Identifier: 19.2.2.8.1.4.4
Parent bin: Protein homeostasis > ubiquitin-proteasome system > ubiquitin-fold protein conjugation > Cullin-based ubiquitylation complexes > SKP1-CUL1-FBX (SCF) E3 ubiquitin ligase complexes > F-BOX substrate adaptor activities
